Lipoprotein biosynthesis (signal peptide cleavage) in Caldimicrobium thiodismutans

Class: Protein modification. Proteins placed by automatic annotation (unreviewed entries).

Other members. Genes: lspA (THC_1602, A0A0U5AZ41)
